Homologous recombination - Myotis brandtii (Brandt's bat)
KEGG pathway myb03440
Organism: Myotis brandtii (Brandt's bat) (Eukaryotes > Animals > Mammals > Chiroptera)
The steps and any description are KEGG's general ones. This genome's genes are matched to them by orthology.
Class: Genetic Information Processing > Replication and repair

Homologous recombination (HR) is essential for the accurate repair of DNA double-strand breaks (DSBs), potentially lethal lesions. HR takes place in the late S-G2 phase of the cell cycle and involves the generation of a single-stranded region of DNA, followed by strand invasion, formation of a Holliday junction, DNA synthesis using the intact strand as a template, branch migration and resolution. It is investigated that RecA/Rad51 family proteins play a central role. The breast cancer susceptibility protein Brca2 and the RecQ helicase BLM (Bloom syndrome mutated) are tumor suppressors that maintain genome integrity, at least in part, through HR.

Interactions and regulation (reference wiring, genes placed by orthology):
* Key: -> activation, -| inhibition, => induced expression, =| repressed expression, --- binding, -+- dissociation, ..> indirect effect, -/- lost interaction, ... state change.
* ATM phosphorylates BRCA1
* BRCA1 --- BRIP1; BARD1; RBBP8/102256693 [RBBP8]; ABRAXAS1
* BRCA1 is linked to BRCA2 and SEM1 (relation type not given)
* RBBP8/102256693 [RBBP8] --- MRE11
* BRIP1 --- TOPBP1
* BRCA2 --- SEM1
* RAD50 --- MRE11; RBBP8/102256693 [RBBP8]
* RAD50 is linked to NBN (relation type not given)
* BABAM1 --- BABAM2; BRCC3; ABRAXAS1
* BABAM1 is linked to UIMC1 (relation type not given)
* SYCP3 -| BRCA2

Genes:
* PNPT1 (102238659): polyribonucleotide nucleotidyltransferase 1 [K00962; EC 2.7.7.8]
* CDK1 (102255275): cyclin dependent kinase 1 [K02087; EC 2.7.11.22, 2.7.11.23]
* CDK2 (102256122): cyclin dependent kinase 2 [K02206; EC 2.7.11.22]
* MCM5 (102249315): minichromosome maintenance complex component 5 [K02209; EC 5.6.2.3]
* MCM7 (102244229): minichromosome maintenance complex component 7 [K02210; EC 5.6.2.3]
* MCM4 (102245047): minichromosome maintenance complex component 4 [K02212; EC 5.6.2.3]
* CHEK1 (102255905): checkpoint kinase 1 [K02216; EC 2.7.11.1]
* POLD1 (102246187): DNA polymerase delta 1, catalytic subunit [K02327; EC 2.7.7.7]
* POLD2 (102249110): DNA polymerase delta subunit 2 [K02328]
* MCM2 (102251603): minichromosome maintenance complex component 2 [K02540; EC 5.6.2.3]
* MCM3 (102251205): minichromosome maintenance complex component 3 [K02541; EC 5.6.2.3]
* MCM6 (102244902): minichromosome maintenance complex component 6 [K02542; EC 5.6.2.3]
* RAD1 (102245929): RAD1 checkpoint DNA exonuclease [K02830; EC 3.1.11.2]
* 102250720: single-stranded DNA-binding protein, mitochondrial [K03111]
* SSBP1 (102252510): single stranded DNA binding protein 1 [K03111]
* TOP3A (102240017): topoisomerase (DNA) III alpha [K03165; EC 5.6.2.1]
* TOP3B (102243383): topoisomerase (DNA) III beta [K03165; EC 5.6.2.1]
* POLD3 (102242254): DNA polymerase delta subunit 3 [K03504]
* POLD4 (102250307): DNA polymerase delta subunit 4 [K03505]
* TP53 (102244768): tumor protein p53 [K04451]
* RAD51 (102255139): RAD51 recombinase [K04482]
* ATM (102258109): ATM serine/threonine kinase [K04728; EC 2.7.11.1]
* ATR (102244634): ATR serine/threonine kinase [K06640; EC 2.7.11.1]
* CHEK2 (102250232): checkpoint kinase 2 [K06641; EC 2.7.11.1]
* RAD17 (102246172): cell cycle checkpoint protein [K06662]
* RPA1 (102247689): replication protein A1 [K07466]
* MLH1 (102255628): DNA mismatch repair protein MLH1 [K08734]
* MSH6 (102245110): DNA mismatch repair protein MSH6 [K08737]
* BRCA2 (102245665): BRCA2, DNA repair associated [K08775]
* MUS81 (102258691): crossover junction endonuclease MUS81 [K08991; EC 3.1.22.-]
* SLX4 (102258727): SLX4 structure-specific endonuclease subunit [K10484]
* 102240892: ubiquitin-conjugating enzyme E2 N [K10580; EC 2.3.2.23]
* 102245966: ubiquitin-conjugating enzyme E2 N [K10580; EC 2.3.2.23]
* UBE2N (102261708): ubiquitin conjugating enzyme E2 N [K10580; EC 2.3.2.23]
* 102251931: E3 ubiquitin-protein ligase HERC2 [K10595; EC 2.3.2.26]
* BRCA1 (102250563): BRCA1, DNA repair associated [K10605; EC 2.3.2.27]
* RAD18 (102241055): RAD18, E3 ubiquitin protein ligase [K10627; EC 2.3.2.27]
* RNF8 (102242978): ring finger protein 8 [K10667; EC 2.3.2.27]
* BARD1 (102247141): BRCA1 associated RING domain 1 [K10683]
* TOPBP1 (102246831): topoisomerase (DNA) II binding protein 1 [K10728]
* RECQL4 (102241323): RecQ like helicase 4 [K10730; EC 5.6.2.4]
* RPA2 (102255005): replication factor A2 [K10739]
* RPA3 (102244065): replication factor A3 [K10740]
* RPA4 (102250226): replication factor A4 [K10741]
* DNA2 (102259430): DNA replication helicase/nuclease 2 [K10742; EC 5.6.2.3, 3.1.-.-]
* EXO1 (102250604): exonuclease 1 [K10746; EC 3.1.-.-]
* LIG1 (102255838): DNA ligase 1 [K10747; EC 6.5.1.1, 6.5.1.6, 6.5.1.7]
* MRE11 (102258200): double-strand break repair protein MRE11 [K10865]
* RAD50 (102243443): DNA repair protein RAD50 [K10866; EC 3.6.-.-]
* NBN (102240287): nibrin [K10867]
* RAD51B (102261415): RAD51-like protein 1 [K10869]
* RAD51C (102243683): RAD51-like protein 2 [K10870]
* RAD51D (102247705): RAD51-like protein 3 [K10871]
* RAD52 (102243262): DNA repair and recombination protein RAD52 [K10873]
* RAD54L (102256594): DNA repair and recombination protein RAD54 and RAD54-like protein [K10875; EC 5.6.2.-]
* RAD54B (102247889): DNA repair and recombination protein RAD54B [K10877; EC 5.6.2.-]
* XRCC2 (102245666): DNA-repair protein XRCC2 [K10879]
* SEM1 (102247806): SEM1, 26S proteasome complex subunit [K10881]
* FANCM (102251343): fanconi anemia group M protein [K10896]
* WRN (102239371): Werner syndrome RecQ like helicase [K10900; EC 5.6.2.4]
* BLM (102257146): Bloom syndrome RecQ like helicase [K10901; EC 5.6.2.4]
* RECQL5 (102239903): RecQ like helicase 5 [K10902; EC 5.6.2.4]
* HUS1 (102256460): HUS1 checkpoint protein [K10903]
* ATRIP (102255778): ATR interacting protein [K10905]
* RMI1 (102240439): RecQ-mediated genome instability protein 1 [K10990]
* RAD9A (102251110): RAD9 checkpoint clamp component A [K10994; EC 3.1.11.2]
* RTEL1 (102243442): regulator of telomere elongation helicase 1 [K11136; EC 5.6.2.3]
* SMKR1 (102260209): small lysine rich protein 1 [K11136; EC 5.6.2.3]
* 102239790: histone H2A type 1 [K11251]
* 102242759: histone H2A type 1 [K11251]
* 102244294: core histone macro-H2A.2 [K11251]
* 102244727: histone H2A type 1 [K11251]
* 102245702: histone H2A type 1 [K11251]
* 102246133: histone H2A type 1 [K11251]
* 102246992: histone H2A.Z [K11251]
* 102247075: histone H2A type 1 [K11251]
* 102247835: histone H2A type 2-A [K11251]
* 102248731: histone H2A type 2-C [K11251]
* 102248938: histone H2A type 2-B [K11251]
* 102254915: histone H2A.Z [K11251]
* 102255879: histone H2A-Bbd type 2/3 [K11251]
* 102256783: core histone macro-H2A.1 [K11251]
* 102257377: histone H2A type 1 [K11251]
* 102257378: histone H2A type 1-C [K11251]
* 102257995: histone H2A type 2-C-like [K11251]
* Myosin-Ig (102259182): histone H2A.V [K11251]
* 102259197: histone H2A-Bbd type 2/3 [K11251]
* 102259486: histone H2A-Bbd type 2/3 [K11251]
* 102261447: histone H2A type 1 [K11251]
* 102262043: histone H2A type 1 [K11251]
* 102262693: histone H2A.J [K11251]
* PDS5A (102256431): PDS5 cohesin associated factor A [K11267]
* PDS5B (102258403): PDS5 cohesin associated factor B [K11267]
* 102249431: histone H1.5-like [K11275]
* 102257994: histone H1.3 [K11275]
* 102259184: histone H1.3-like [K11275]
* 102260082: histone H1.4 [K11275]
* H1-6 (102260385): histone H1t [K11275]
* 102260880: histone H1.2 [K11275]
* 102262242: histone H1.0 [K11275]
* 102262484: histone H1x [K11275]
* BRCC3 (102257797): BRCA1/BRCA2-containing complex subunit 3 [K11864; EC 3.4.19.-]
* BABAM2 (102249351): brain and reproductive organ-expressed (TNFRSF1A modulator) [K12173]
* SLX1A (102254063): structure-specific endonuclease subunit SLX1 [K15078; EC 3.6.1.-]
* PIF1 (102263269): PIF1 5'-to-3' DNA helicase [K15255; EC 5.6.2.3]
* GEN1 (102251694): holliday junction resolvase GEN1/YEN1 [K15338; EC 3.1.-.-]
* BRIP1 (102239255): BRCA1 interacting protein C-terminal helicase 1 [K15362; EC 5.6.2.3]
* PIAS4 (102252835): protein inhibitor of activated STAT 4 [K16065; EC 2.3.2.27]
* SYCP3 (102255242): synaptonemal complex protein 3 [K19528]
* RBBP8 (102250186): DNA endonuclease RBBP8 [K20773; EC 3.1.-.-]
* 102256693: DNA endonuclease RBBP8 [K20773; EC 3.1.-.-]
* ABRAXAS1 (102245166): BRCA1-A complex subunit Abraxas [K20774]
* UIMC1 (102258903): BRCA1-A complex subunit RAP80 [K20775]
* BABAM1 (102256932): BRISC and BRCA1 A complex member 1 [K20776]
* RNF168 (102247091): ring finger protein 168 [K20779; EC 2.3.2.31]
* MDC1 (102243148): mediator of DNA damage checkpoint protein 1 [K20780]
* TP53BP1 (102258753): tumor suppressor p53-binding protein 1 [K20915]
* NSMCE2 (102238813): NSE2/MMS21 homolog, SMC5-SMC6 complex SUMO ligase [K22756; EC 2.3.2.-]
* FIGNL1 (102243908): fidgetin like 1 [K22766; EC 5.6.2.-]
* SMC5 (102255593): structural maintenance of chromosomes protein 5 [K22803]
* SMC6 (102251393): structural maintenance of chromosomes protein 6 [K22804]
* SPIDR (102264023): DNA repair-scaffolding protein [K22806]
* NSMCE1 (102259080): NSE1 homolog, SMC5-SMC6 complex component [K22817; EC 2.3.2.27]
* NSMCE3 (102244638): non-structural maintenance of chromosomes element 3 [K22823]
* NSMCE4A (102253750): non-structural maintenance of chromosomes element 4 [K22825]
* ZSWIM7 (102247658): zinc finger SWIM domain-containing protein 7 [K25770]
* 102259271: zinc finger SWIM domain-containing protein 7 [K25770]
